# Streptomycin biosynthesis - Pseudovibrio sp. FO-BEG1
KEGG pathway psf00521
Organism: Pseudovibrio sp. FO-BEG1 (Prokaryotes > Bacteria > Alphaproteobacteria > Pseudovibrio)
Projected from a reference pathway through KEGG orthologs, so not all of it need apply to this organism.
Class: Metabolism > Biosynthesis of other secondary metabolites

[Reactions]
- D-Glucose 1-phosphate <=> D-Glucose 6-phosphate (R08639, EC 5.4.2.2). Catalysed by phosphomannomutase / phosphoglucomutase: algC (PSE_2526).
- 1D-myo-Inositol 3-phosphate => myo-Inositol. 1D-myo-Inositol 3-phosphate + H2O <=> myo-Inositol + Orthophosphate (R01187, EC 3.1.3.25). Catalysed by myo-inositol-1(or 4)-monophosphatase: PSE_1534, PSE_2241, PSE_2706, PSE_4582, PSE_4703.
- myo-Inositol => 2,4,6/3,5-Pentahydroxycyclohexanone. myo-Inositol + NAD+ <=> 2,4,6/3,5-Pentahydroxycyclohexanone + NADH + H+ (R01183, EC 1.1.1.18). Catalysed by myo-inositol 2-dehydrogenase / D-chiro-inositol 1-dehydrogenase: PSE_1809.
- D-Glucose => D-Glucose 6-phosphate. ATP + D-Glucose <=> ADP + D-Glucose 6-phosphate (R00299, EC 2.7.1.2). Catalysed by glucokinase: glk (PSE_1032).
